Protein modification > phosphorylation > TKL protein kinase superfamily > RLCK-VIII receptor-like protein kinase families > receptor-like protein kinase (RLCK-VIII-sis)
Chenopodium quinoa, MapMan bin assignment (PLAZA 5.0)

Identifier: 18.4.1.38.2
Parent bin: Protein modification > phosphorylation > TKL protein kinase superfamily > RLCK-VIII receptor-like protein kinase families

Genes assigned to this bin (1):
- AUR62029231
